Carbohydrate metabolism > plastidial glycolysis > glyceraldehyde 3-phosphate dehydrogenase
Lupinus albus, MapMan bin assignment (PLAZA 5.0)

Identifier: 3.12.4
Parent bin: Carbohydrate metabolism > plastidial glycolysis

Genes assigned to this bin (1):
- Lalb_Chr25g0284501
